# Breast cancer - Microtus oregoni (creeping vole)
KEGG pathway morg05224
Organism: Microtus oregoni (creeping vole) (Eukaryotes > Animals > Mammals > Rodents)
Genes are placed on KEGG's reference pathway by orthology. The organism may not use every step.
Class: Human Diseases > Cancer: specific types

## Interactions and regulation (reference wiring, genes placed by orthology)
* Estradiol-17beta binds the complex of Ncoa3 + Fos group (Fos, Jun, 121444220 [SP1], 121459388 [SP1]) + Esr1/Esr2.
* Esr1/Esr2 induces expression of Ccnd1/121457865 [CCND1] and Myc.
* Estradiol-17beta binds Esr1/Esr2.
* Progesterone binds Pgr.
* Estradiol-17beta binds the complex of Ncoa3 + Esr1/Esr2.
* Progesterone binds the complex of Pgr + Ncoa3.
* Fgf1 group (Fgf1, Fgf2, Fgf6, Fgf5, Fgf19, Fgf21, Fgf23, 121445340 [FGF1], 121457611 [FGF], 121458067 [FGF19]) activates Fgfr1.
* Fgfr1 activates Shc1 group (Shc1, Shc2, Shc4, 121445583 [SHC1], 121445378 [SHC3], 121453450 [SHC3]) and Pik3ca group (Pik3ca, Pik3cb, Pik3r1, Pik3r2, 121441780 [PIK3CA_B_D], 121448116 [PIK3CA_B_D], 121448002 [PIK3R1_2_3]).
* Shc1 group activates Grb2/121463365 [GRB2].
* Grb2/121463365 [GRB2] activates Sos1/Sos2.
* Sos1/Sos2 activates Hras/Kras/Nras.
* Hras/Kras/Nras activates Raf1/121435346 [BRAF]/121463309 [BRAF].
* Raf1/121435346 [BRAF]/121463309 [BRAF] activates Map2k1/Map2k2 by phosphorylation.
* Map2k1/Map2k2 activates Mapk3/Mapk1 by phosphorylation.
* Pik3ca group activates Phosphatidylinositol-3,4,5-trisphosphate.
* Phosphatidylinositol-3,4,5-trisphosphate activates Akt1/Akt3/Akt2.
* Akt1/Akt3/Akt2 indirectly activates Mtor/121448014 [MTOR].
* Mtor/121448014 [MTOR] activates Rps6kb2/Rps6kb1.
* 121442379 [ERBB2]/121456320 [ERBB2] activates Shc1 group and Pik3ca group.
* Pten inhibits Phosphatidylinositol-3,4,5-trisphosphate by dephosphorylation.
* Pgr induces expression of Wnt1/Wnt4 and Tnfsf11.
* Igf1 activates Igf1r.
* Igf1r activates Shc1 group and Pik3ca group.
* Egf activates Egfr.
* Egfr activates Shc1 group and Pik3ca group.
* Tp53 has lost its interaction with Cdkn1a, Gadd45a group (Gadd45a, Gadd45b, 121444490 [GADD45], 121453354 [GADD45]), Bax, Bak1, Ddb2/121437682 [DDB2] and Polk.
* The complex of Cdk4/Cdk6/121461982 [CDK4] + Ccnd1/121457865 [CCND1] phosphorylates Rb1.
* Rb1 dissociates from E2f1/E2f2/E2f3.
* Jag1/Jag2 activates Notch1 group (Notch1, Notch2, Notch3, Notch4).
* Notch1 group induces expression of 121442379 [ERBB2]/121456320 [ERBB2], Hes1/121443593 [HES5]/121448633 [HES5], Heyl group (Heyl, Hey2, Hey1, 121466688 [HEY]) and Flt4.
* Hes1/121443593 [HES5]/121448633 [HES5] induces expression of Ccnd1/121457865 [CCND1], Cdkn1a, Myc, Nfkb2 and 121442379 [ERBB2]/121456320 [ERBB2].
* Heyl group induces expression of Ccnd1/121457865 [CCND1], Cdkn1a, Myc, Nfkb2 and 121442379 [ERBB2]/121456320 [ERBB2].
* Kit activates Shc1 group and Pik3ca group.
* Dll3/Dll4/Dll1 activates Notch1 group.
* Wnt2b group (Wnt2b, Wnt2, Wnt3, Wnt3a, Wnt4, Wnt5b, Wnt5a, Wnt6, Wnt7b, Wnt7a, Wnt8b, Wnt9b, Wnt9a, Wnt10b, Wnt10a, Wnt16, Wnt1, 121442954 [WNT8], 121453656 [WNT8], 121450881 [WNT11], 121459039 [WNT11]) activates the complex of Lrp6/Lrp5 + Fzd2 group (Fzd2, Fzd3, Fzd4, Fzd5, Fzd8, Fzd6, Fzd9, Fzd10, 121434768 [FZD1_7], 121445141 [FZD1_7], 121458637 [FZD1_7], 121458999 [FZD1_7]).
* Fzd2 group activates Dvl2 group (Dvl2, Dvl3, 121443553 [DVL], 121448306 [DVL]).
* Dvl2 group inhibits Gsk3b.
* Gsk3b inhibits Ctnnb1 by phosphorylation.
* Gsk3b binds Axin1/Axin2.
* Axin1/Axin2 binds Apc2/121443013 [APC]/121453526 [APC].
* Ctnnb1 binds Csnk1a1/121445287 [CSNK1A].
* Ctnnb1 activates Tcf7 group (Tcf7, Tcf7l1, Tcf7l2, Lef1).
* Tcf7 group induces expression of Myc and Ccnd1/121457865 [CCND1].
* Frat1/Frat2 binds Dvl2 group.

## Genes
* Wnt2b (121437971): protein Wnt-2b [K00182]
* Wnt2 (121463415): protein Wnt-2 [K00182]
* Wnt3 (121436221): proto-oncogene Wnt-3 [K00312]
* Wnt3a (121457172): protein Wnt-3a [K00312]
* Wnt4 (121448785): protein Wnt-4 [K00408]
* Wnt5b (121435324): protein Wnt-5b [K00444]
* Wnt5a (121455289): protein Wnt-5a isoform X1 [K00444]
* Wnt6 (121447393): protein Wnt-6 isoform X1 [K00445]
* Wnt7b (121461270): protein Wnt-7b isoform X1 [K00572]
* Wnt7a (121465932): protein Wnt-7a isoform X1 [K00572]
* 121442954: protein Wnt-8a-like [K00714]
* 121453656: protein Wnt-8a [K00714]
* Wnt8b (121454090): protein Wnt-8b [K00714]
* 121441780: phosphatidylinositol 4,5-bisphosphate 3-kinase catalytic subunit delta isoform-like [K00922; EC 2.7.1.153]
* 121448116: phosphatidylinositol 4,5-bisphosphate 3-kinase catalytic subunit delta isoform isoform X1 [K00922; EC 2.7.1.153]
* Pik3ca (121453059): phosphatidylinositol 4,5-bisphosphate 3-kinase catalytic subunit alpha isoform [K00922; EC 2.7.1.153]
* Pik3cb (121464321): phosphatidylinositol 4,5-bisphosphate 3-kinase catalytic subunit beta isoform isoform X1 [K00922; EC 2.7.1.153]
* Wnt9b (121436027): protein Wnt-9b [K01064]
* Wnt9a (121456099): protein Wnt-9a [K01064]
* Pten (121454138): phosphatidylinositol 3,4,5-trisphosphate 3-phosphatase and dual-specificity protein phosphatase PTEN [K01110; EC 3.1.3.16, 3.1.3.48, 3.1.3.67]
* Wnt10b (121441477): protein Wnt-10b [K01357]
* Wnt10a (121447471): protein Wnt-10a [K01357]
* 121450881: protein Wnt-11 isoform X1 [K01384]
* 121459039: protein Wnt-11 isoform X1 [K01384]
* Wnt16 (121463445): protein Wnt-16 [K01558]
* 121443013: adenomatous polyposis coli protein-like isoform X1 [K02085]
* 121453526: adenomatous polyposis coli protein isoform X1 [K02085]
* Apc2 (121459412): adenomatous polyposis coli protein 2 isoform X1 [K02085]
* 121461982: cyclin-dependent kinase 4-like [K02089; EC 2.7.11.22]
* Cdk4 (121463961): cyclin-dependent kinase 4 [K02089; EC 2.7.11.22]
* Cdk6 (121463532): cyclin-dependent kinase 6 [K02091; EC 2.7.11.22]
* Ctnnb1 (121464283): catenin beta-1 [K02105]
* Axin1 (121463835): axin-1 isoform X1 [K02157]
* Bax (121449799): apoptosis regulator BAX isoform X1 [K02159]
* Fzd2 (121436322): frizzled-2 [K02235]
* Fzd3 (121458839): frizzled-3 isoform X1 [K02329]
* 121443553: segment polarity protein dishevelled homolog DVL-1 isoform X1 [K02353]
* 121448306: segment polarity protein dishevelled homolog DVL-1 isoform X1 [K02353]
* Dvl2 (121456540): segment polarity protein dishevelled homolog DVL-2 [K02353]
* Dvl3 (121464917): segment polarity protein dishevelled homolog DVL-3 isoform X1 [K02353]
* Fzd4 (121446844): frizzled-4 [K02354]
* Fzd5 (121433430): frizzled-5 [K02375]
* Fzd8 (121447041): frizzled-8 [K02375]
* Fzd6 (121437706): frizzled-6 [K02376]
* 121434768: frizzled-1 [K02432]
* 121445141: frizzled-7 [K02432]
* 121458637: frizzled-7 [K02432]
* 121458999: frizzled-1 [K02432]
* Notch1 (121462673): neurogenic locus notch homolog protein 1 [K02599]
* Tcf7 (121456269): transcription factor 7 isoform X1 [K02620]
* 121448002: phosphatidylinositol 3-kinase regulatory subunit gamma isoform X1 [K02649]
* Pik3r1 (121455952): phosphatidylinositol 3-kinase regulatory subunit alpha isoform X1 [K02649]
* Pik3r2 (121462841): phosphatidylinositol 3-kinase regulatory subunit beta [K02649]
* Hras (121458090): GTPase HRas [K02833]
* Fzd9 (121446230): frizzled-9 [K02842]
* Fzd10 (121446467): frizzled-10 [K02842]
* Lrp6 (121433838): low-density lipoprotein receptor-related protein 6 [K03068]
* Lrp5 (121454187): low-density lipoprotein receptor-related protein 5 isoform X1 [K03068]
* Frat1 (121454457): frequently rearranged in advanced T-cell lymphomas 1 [K03069]
* Gsk3b (121461919): glycogen synthase kinase-3 beta isoform X1 [K03083; EC 2.7.11.26]
* Frat2 (121454641): frequently rearranged in advanced T-cell lymphomas 2 [K03096]
* Sos1 (121432861): son of sevenless homolog 1 isoform X1 [K03099]
* Sos2 (121452307): son of sevenless homolog 2 isoform X1 [K03099]
* Wnt1 (121441513): proto-oncogene Wnt-1 [K03209]
* Polk (121455752): DNA polymerase kappa [K03511; EC 2.7.7.7]
* Egf (121466544): pro-epidermal growth factor [K04357]
* Fgf6 (121443542): fibroblast growth factor 6 [K04358]
* 121457611: fibroblast growth factor 3-like [K04358]
* Fgf5 (121460852): fibroblast growth factor 5 isoform X1 [K04358]
* Egfr (121459895): epidermal growth factor receptor isoform X1 [K04361; EC 2.7.10.1]
* Fgfr1 (121462200): fibroblast growth factor receptor 1 isoform X1 [K04362; EC 2.7.10.1]
* Grb2 (121436142): growth factor receptor-bound protein 2 [K04364]
* 121463365: growth factor receptor-bound protein 2-like [K04364]
* 121435346: serine/threonine-protein kinase B-raf isoform X1 [K04365; EC 2.7.11.1]
* 121463309: serine/threonine-protein kinase B-raf isoform X1 [K04365; EC 2.7.11.1]
* Raf1 (121443425): RAF proto-oncogene serine/threonine-protein kinase isoform X1 [K04366; EC 2.7.11.1]
* Map2k1 (121466018): dual specificity mitogen-activated protein kinase kinase 1 [K04368; EC 2.7.12.2]
* Map2k2 (121459389): dual specificity mitogen-activated protein kinase kinase 2 [K04369; EC 2.7.12.2]
* Mapk3 (121458143): mitogen-activated protein kinase 3 [K04371; EC 2.7.11.24]
* Mapk1 (121464725): mitogen-activated protein kinase 1 [K04371; EC 2.7.11.24]
* Myc (121461531): myc proto-oncogene protein [K04377]
* Fos (121452580): proto-oncogene c-Fos [K04379]
* Axin2 (121436256): axin-2 isoform X1 [K04385]
* Gadd45a (121438388): growth arrest and DNA damage-inducible protein GADD45 alpha [K04402]
* 121444490: growth arrest and DNA damage-inducible protein GADD45 gamma isoform X1 [K04402]
* 121453354: growth arrest and DNA damage-inducible protein GADD45 gamma isoform X1 [K04402]
* Gadd45b (121459519): growth arrest and DNA damage-inducible protein GADD45 beta [K04402]
* Jun (121448148): transcription factor AP-1 [K04448]
* Tp53 (121456449): cellular tumor antigen p53 isoform X1 [K04451]
* Akt1 (121434429): RAC-alpha serine/threonine-protein kinase [K04456; EC 2.7.11.1]
* Akt3 (121435875): RAC-gamma serine/threonine-protein kinase isoform X1 [K04456; EC 2.7.11.1]
* Akt2 (121449224): RAC-beta serine/threonine-protein kinase isoform X1 [K04456; EC 2.7.11.1]
* Nfkb2 (121453851): nuclear factor NF-kappa-B p100 subunit isoform X1 [K04469]
* Tcf7l1 (121437942): transcription factor 7-like 1 isoform X1 [K04490]
* Tcf7l2 (121453859): transcription factor 7-like 2 isoform X1 [K04491]
* Lef1 (121450203): lymphoid enhancer-binding factor 1 isoform X1 [K04492]
* Ccnd1 (121454505): G1/S-specific cyclin-D1 [K04503]
* 121457865: G1/S-specific cyclin-D1 [K04503]
* 121444220: transcription factor Sp1 [K04684]
* 121459388: transcription factor Sp1-like [K04684]
* Rps6kb2 (121454174): ribosomal protein S6 kinase beta-2 isoform X1 [K04688; EC 2.7.11.1]
* Rps6kb1 (121457121): ribosomal protein S6 kinase beta-1 isoform X1 [K04688; EC 2.7.11.1]
* 121442379: receptor tyrosine-protein kinase erbB-2 isoform X1 [K05083; EC 2.7.10.1]
* 121456320: receptor tyrosine-protein kinase erbB-2 isoform X1 [K05083; EC 2.7.10.1]
* Igf1r (121453621): insulin-like growth factor 1 receptor isoform X1 [K05087; EC 2.7.10.1]
* Kit (121460800): proto-oncogene tyrosine-protein kinase Kit [K05091; EC 2.7.10.1]
* Flt4 (121456416): FMS-like tyrosine kinase 4 [K05097; EC 2.7.10.1]
* Igf1 (121461353): insulin-like growth factor I isoform X1 [K05459]
* Tnfsf11 (121464236): tumor necrosis factor ligand superfamily member 11 [K05473]
* Dll3 (121449737): delta [K06051]
* Dll4 (121465884): delta [K06051]
* Dll1 (121466301): delta [K06051]
* Jag1 (121460325): protein jagged-1 [K06052]
* Hes1 (121445176): transcription factor HES-1 [K06054]
* 121443593: transcription factor HES-5 [K06055]
* 121448633: transcription factor HES-5 [K06055]
* 121445583: SHC-transforming protein 1-like [K06279]
* Shc1 (121450478): SHC-transforming protein 1 isoform X1 [K06279]
* Rb1 (121459112): retinoblastoma-associated protein [K06618]
* E2f3 (121434086): transcription factor E2F3 isoform X1 [K06620]
* Cdkn1a (121435589): cyclin-dependent kinase inhibitor 1 [K06625]
* Mtor (121441746): serine/threonine-protein kinase mTOR [K07203; EC 2.7.11.1]
* 121448014: serine/threonine-protein kinase mTOR [K07203; EC 2.7.11.1]
* Kras (121466497): GTPase KRas isoform X1 [K07827]
* Nras (121437938): GTPase NRas [K07828]
* Esr1 (121466556): estrogen receptor isoform X1 [K08550]
* Esr2 (121452432): estrogen receptor beta [K08551]
* Pgr (121451855): progesterone receptor [K08556]
* Brca2 (121464668): breast cancer 2 susceptibility protein [K08775]
* Csnk1a1 (121440580): casein kinase I isoform X1 [K08957; EC 2.7.11.1]
* 121445287: casein kinase I isoform X1 [K08957; EC 2.7.11.1]
* Heyl (121448617): hairy/enhancer-of-split related with YRPW motif-like protein [K09091]
* Hey2 (121449520): hairy/enhancer-of-split related with YRPW motif protein 2 isoform X1 [K09091]
* Hey1 (121458205): hairy/enhancer-of-split related with YRPW motif protein 1 [K09091]
* 121466688: hairy/enhancer-of-split related with YRPW motif protein 1 [K09091]
* E2f2 (121448904): transcription factor E2F2 isoform X1 [K09389]
* Ddb2 (121437671): DNA damage-binding protein 2 [K10140]
* 121437682: DNA damage-binding protein 2 [K10140]
* Brca1 (121442452): breast cancer type 1 susceptibility protein isoform X1 [K10605; EC 2.3.2.27]
* Ncoa3 (121460180): nuclear receptor coactivator 3 [K11256; EC 2.3.1.48]
* Bak1 (121435620): bcl-2 homologous antagonist/killer [K14021]
* Shc2 (121459499): SHC-transforming protein 2 [K17447]
* 121445378: SHC-transforming protein 3-like [K17448]
* 121453450: SHC-transforming protein 3 [K17448]
* Shc4 (121465649): SHC-transforming protein 4 isoform X1 [K17449]
* E2f1 (121460216): transcription factor E2F1 [K17454]
* 121445340: fibroblast growth factor 1 [K18496]
* Fgf1 (121453630): fibroblast growth factor 1 [K18496]
* Fgf2 (121452838): fibroblast growth factor 2 [K18497]
* Notch2 (121437905): neurogenic locus notch homolog protein 2 [K20994]
* Notch3 (121432424): neurogenic locus notch homolog protein 3 [K20995]
* Notch4 (121435218): neurogenic locus notch homolog protein 4 [K20996]
* Jag2 (121434418): jagged-2 [K21635]
* Fgf23 (121436284): fibroblast growth factor 23 [K22428]
* Fgf21 (121453707): fibroblast growth factor 21 [K22429]
* Fgf19 (121454665): fibroblast growth factor 19 [K22603]
* 121458067: fibroblast growth factor 19 [K22603]
